L-isoleucine biosynthesis in Limihaloglobus sulfuriphilus

Class: Amino-acid biosynthesis. Proteins placed by automatic annotation (unreviewed entries).

Sub-pathway: 2-oxobutanoate from pyruvate
Step 1 of 3: (R)-citramalate synthase (EC 2.3.3.21). Genes: leuA_2 (SMSP2_01197, A0A1Q2MDR6)
  pyruvate + acetyl-CoA + H2O = (3R)-citramalate + CoA + H(+) [RHEA:19045]

Sub-pathway: L-isoleucine from 2-oxobutanoate
Step 1 of 4: acetolactate synthase (EC 2.2.1.6). Genes: ilvH (SMSP2_00983, A0A1Q2MDK2), ilvB (SMSP2_00982, A0A1Q2ME95)
  2 pyruvate + H(+) = (2S)-2-acetolactate + CO2 [RHEA:25249]
Step 2 of 4: ketol-acid reductoisomerase (NADP(+)) (EC 1.1.1.86); ketol-acid reductoisomerase [NAD(P)(+)] (EC 1.1.1.383). Genes: ilvC (SMSP2_00984, A0A1Q2MD97)
  (2R)-2,3-dihydroxy-3-methylbutanoate + NADP(+) = (2S)-2-acetolactate + NADPH + H(+) [RHEA:22068]
  (2R,3R)-2,3-dihydroxy-3-methylpentanoate + NADP(+) = (S)-2-ethyl-2-hydroxy-3-oxobutanoate + NADPH + H(+) [RHEA:13493]
Step 3 of 4: dihydroxy-acid dehydratase (EC 4.2.1.9). Genes: ilvD (SMSP2_00999, A0A1Q2MDB6)
  (2R)-2,3-dihydroxy-3-methylbutanoate = 3-methyl-2-oxobutanoate + H2O [RHEA:24809]
  (2R,3R)-2,3-dihydroxy-3-methylpentanoate = (S)-3-methyl-2-oxopentanoate + H2O [RHEA:27694]
Step 4 of 4: branched-chain-amino-acid transaminase (EC 2.6.1.42). Genes: ilvE_2 (SMSP2_01837, A0A1Q2MFI4)
  L-isoleucine + 2-oxoglutarate = (S)-3-methyl-2-oxopentanoate + L-glutamate [RHEA:24801]
  L-valine + 2-oxoglutarate = 3-methyl-2-oxobutanoate + L-glutamate [RHEA:24813]
  L-leucine + 2-oxoglutarate = 4-methyl-2-oxopentanoate + L-glutamate [RHEA:18321]
